Siroheme biosynthesis in Pseudoramibacter alactolyticus ATCC 23263

Class: Porphyrin-containing compound metabolism. Proteins placed by automatic annotation (unreviewed entries).

Sub-pathway: sirohydrochlorin from precorrin-2
Step 1 of 1: precorrin-2 dehydrogenase (EC 1.3.1.76). Genes: HMP0721_1603 (E6MI70)
  precorrin-2 + NAD(+) = sirohydrochlorin + NADH + 2 H(+) [RHEA:15613]
